Cobalamine/B12 biosynthesis in Saccharopolyspora erythraea NRRL 2338

Genome GCF_000062885.1 (Actinomycetota); 21 of 24 orthologous groups present.

- CysG, Uroporphyrinogen-III C-methyltransferase (COG0007; EC 2.1.1.107): SACE_RS28565 (WP_011874899.1, 407 aa), SACE_RS33480 (WP_011875209.1, 510 aa)
- CobF, Precorrin-2 methylase (COG2243; EC 2.1.1.130): SACE_RS28540 (WP_009943739.1, 511 aa)
- CobJ, Precorrin-3B methylase (COG1010; EC 2.1.1.131): SACE_RS28540 (WP_009943739.1, 511 aa), SACE_RS28580 (WP_009943730.1, 431 aa)
- CobM, Precorrin-4 methylase (COG2875; EC 2.1.1.133;EC 2.1.1.271): SACE_RS28510 (WP_009943747.1, 247 aa), SACE_RS28590 (WP_009943728.1, 559 aa)
- CobK, Precorrin-6x reductase (COG2099; EC 1.3.1.54): SACE_RS28535 (WP_011874896.1, 257 aa)
- CobL, Precorrin-6B methylase 1 (COG2241; EC 2.1.1.132): SACE_RS28505 (WP_009943748.1, 428 aa), SACE_RS28585 (WP_009943729.1, 404 aa)
- CobL, Precorrin-6B methylase 2 (COG2242; EC 2.1.1.132): SACE_RS28505 (WP_009943748.1, 428 aa), SACE_RS28585 (WP_009943729.1, 404 aa)
- CobH, Precorrin-8X methylmutase CbiC/CobH (COG2082; EC 5.4.99.61): SACE_RS28545 (WP_029621431.1, 208 aa)
- CobB, Cobyrinic acid a,c-diamide synthase (COG1797; EC 6.3.5.9;EC6.3.5.11): SACE_RS28595 (WP_009943726.1, 469 aa)
- CobN, Cobalamin biosynthesis protein CobN, Mg-chelatase (COG1429; EC 6.6.1.2): SACE_RS28555 (WP_009943736.1, 1201 aa)
- BtuR, ATP:corrinoid adenosyltransferase (COG2109; EC 2.5.1.17): SACE_RS28600 (WP_009943725.1, 204 aa)
- PduO, Cob(II)alamin adenosyltransferase (COG2096; EC 2.5.1.17): SACE_RS30120 (WP_009948491.1, 190 aa)
- CobQ, Cobyric acid synthase (COG1492; EC 6.3.5.10): SACE_RS28690 (WP_009943703.1, 519 aa)
- CbiB, Cobalamin biosynthesis protein CobD/CbiB (COG1270; EC 6.3.1.10): SACE_RS07730 (WP_011873401.1, 317 aa)
- CobU, Adenosyl cobinamide kinase/adenosyl cobinamide phosphate guanylyltransferase (COG2087; EC 2.7.7.62;EC 2.7.1.156): SACE_RS08125 (WP_009943903.1, 181 aa)
- CobS, Cobalamin synthase CobS (adenosylcobinamide-GDP ribazoletransferase) (COG0368; EC 2.7.8.26): SACE_RS08115 (WP_009943907.1, 244 aa)
- SirB, Sirohydrochlorin ferrochelatase (COG2138; EC 4.99.1.3): SACE_RS07210 (WP_011873370.1, 254 aa), SACE_RS18445 (WP_009948324.1, 229 aa)
- CbiG, Cobalt-precorrin 5A hydrolase (COG2073; EC 3.7.1.12): SACE_RS28580 (WP_009943730.1, 431 aa)
- CbiD, Cobalt-precorrin-5B methyltransferase (COG1903; EC 2.1.1.195): SACE_RS28530 (WP_009943743.1, 367 aa)
- CobT, NaMN:DMB phosphoribosyltransferase (COG2038; EC 2.4.2.21): SACE_RS08120 (WP_009943905.1, 369 aa)
- CbiZ, Adenosylcobinamide hydrolase (COG1865; EC 3.5.1.90): SACE_RS31260 (WP_009950979.1, 216 aa)
Not found in this genome: CobT2 (COG4547), CobY (COG2266), CbiK (COG4822)
